Organism: Silvimonas terrae. Proteins placed by automatic annotation (unreviewed entries).

Sub-pathway: ADP-L-glycero-beta-D-manno-heptose from D-glycero-beta-D-manno-heptose 7-phosphate
Step 4 of 4: ADP-glyceromanno-heptose 6-epimerase (EC 5.1.3.20). Genes: hldD (HNQ50_000772, A0A840RCL6)
  ADP-D-glycero-beta-D-manno-heptose = ADP-L-glycero-beta-D-manno-heptose [RHEA:17577]

Pathway: ADP-L-glycero-beta-D-manno-heptose biosynthesis (nucleotide-sugar biosynthesis) in Silvimonas terrae.
